MapMan bin: RNA processing > mRNA silencing > transacting siRNA pathway > DRB4-DRB7.1 dsRNA-binding regulator complex
Species: Carpinus fangiana
Database: MapMan bin assignment (PLAZA 5.0)
Identifier: 16.9.1.4
Parent bin: RNA processing > mRNA silencing > transacting siRNA pathway
Child terms with annotated genes: RNA processing > mRNA silencing > transacting siRNA pathway > DRB4-DRB7.1 dsRNA-binding regulator complex > component DRB4 (1); RNA processing > mRNA silencing > transacting siRNA pathway > DRB4-DRB7.1 dsRNA-binding regulator complex > component DRB7 (2)

RNA processing > mRNA silencing > transacting siRNA pathway > DRB4-DRB7.1 dsRNA-binding regulator complex > component DRB4 (1):
Cfa008667

RNA processing > mRNA silencing > transacting siRNA pathway > DRB4-DRB7.1 dsRNA-binding regulator complex > component DRB7 (2):
- Cfa020868
- Cfa001902
